5-phospho-alpha-D-ribose 1-diphosphate biosynthesis in Pseudomonas arsenicoxydans

Class: Metabolic intermediate biosynthesis. Proteins placed by automatic annotation (unreviewed entries).

Sub-pathway: 5-phospho-alpha-D-ribose 1-diphosphate from D-ribose 5-phosphate (route I)
Step 1 of 1: ribose-phosphate diphosphokinase (EC 2.7.6.1). Genes: prs (CUN61_10265, A0A4P6G9A0)
  D-ribose 5-phosphate + ATP = 5-phospho-alpha-D-ribose 1-diphosphate + AMP + H(+) [RHEA:15609]

Sub-pathway: 5-phospho-alpha-D-ribose 1-diphosphate from D-ribose 5-phosphate (route II)
Step 3 of 3: ribose 1,5-bisphosphate phosphokinase (EC 2.7.4.23). Genes: phnN (CUN61_28360, A0A4P6GAU4)
  alpha-D-ribose 1,5-bisphosphate + ATP = 5-phospho-alpha-D-ribose 1-diphosphate + ADP [RHEA:20109]
